A KEGG organism pathway
Organism: Teredinibacter turnerae (Prokaryotes > Bacteria > other Gammaproteobacteria > Teredinibacter)
Derived from the reference map by orthology, which does not show that the pathway is active here.

## Genes
* TERTU_3351: metalloprotease III [K08604; EC 3.4.24.25]

Name of this pathway: Vibrio cholerae infection - Teredinibacter turnerae
KEGG pathway ttu05110
Class: Human Diseases > Infectious disease: bacterial
